# Biosynthesis of unsaturated fatty acids - Corynebacterium urogenitale
KEGG pathway cuo01040
Organism: Corynebacterium urogenitale (Prokaryotes > Bacteria > Actinomycetota > Corynebacterium)
Projected from a reference pathway through KEGG orthologs, so not all of it need apply to this organism.
Class: Metabolism > Lipid metabolism

Reactions:
(6Z,9Z,12Z,15Z,18Z,21Z)-Tetracosahexaenoyl-CoA => (2E,6Z,9Z,12Z,15Z,18Z,21Z)-Tetracosaheptaenoyl-CoA. (6Z,9Z,12Z,15Z,18Z,21Z)-Tetracosahexaenoyl-CoA + Oxygen <=> (2E,6Z,9Z,12Z,15Z,18Z,21Z)-Tetracosaheptaenoyl-CoA + Hydrogen peroxide (R07934, EC 1.3.3.6). Catalysed by acyl-CoA oxidase: mmgC3 (CUROG_09570).
(6Z,9Z,12Z,15Z,18Z)-Tetracosapentaenoyl-CoA => (2E,6Z,9Z,12Z,15Z,18Z)-Tetracosahexaenoyl-CoA. (6Z,9Z,12Z,15Z,18Z)-Tetracosapentaenoyl-CoA + Oxygen <=> (2E,6Z,9Z,12Z,15Z,18Z)-Tetracosahexaenoyl-CoA + Hydrogen peroxide (R07950, EC 1.3.3.6). Catalysed by acyl-CoA oxidase: mmgC3.
Palmitoyl-CoA => Hexadecanoic acid. Palmitoyl-CoA + H2O <=> CoA + Hexadecanoic acid (R01274, EC 3.1.2.20). Catalysed by acyl-CoA thioesterase II: tesB (CUROG_05390).
Links Stearoyl-CoA and Oleoyl-CoA. Stearoyl-CoA + NADPH + H+ + Oxygen <=> Oleoyl-CoA + NADP+ + 2 H2O (R12048, EC 1.14.19.-). Catalysed by NADPH-dependent stearoyl-CoA 9-desaturase: desA3 (CUROG_00085); stearoyl-CoA 9-desaturase NADPH oxidoreductase: CUROG_00090.
